Purine metabolism - Piscinibacterium candidicorallinum
KEGG pathway pcaz00230
Organism: Piscinibacterium candidicorallinum (Prokaryotes > Bacteria > Betaproteobacteria > Piscinibacterium)
Projected from a reference pathway through KEGG orthologs, so not all of it need apply to this organism.
Only part of this genome's gene assignments is listed here.
Class: Metabolism > Nucleotide metabolism

De novo purine biosynthesis, PRPP + glutamine => IMP (module M00048, complete in this genome)
Step 1: 5-Phospho-alpha-D-ribose 1-diphosphate + L-Glutamine => 5-Phosphoribosylamine. 5-Phosphoribosylamine + Diphosphate + L-Glutamate <=> L-Glutamine + 5-Phospho-alpha-D-ribose 1-diphosphate + H2O (R01072, EC 2.4.2.14). Catalysed by amidophosphoribosyltransferase: purF (ACMDW7_11090).
Step 2: 5-Phosphoribosylamine => 5'-Phosphoribosylglycinamide. ATP + 5-Phosphoribosylamine + Glycine <=> ADP + Orthophosphate + 5'-Phosphoribosylglycinamide (R04144, EC 6.3.4.13). Catalysed by phosphoribosylamine---glycine ligase: purD (ACMDW7_10360).
Step 3: 5'-Phosphoribosylglycinamide => 5'-Phosphoribosyl-N-formylglycinamide. 10-Formyltetrahydrofolate + 5'-Phosphoribosylglycinamide <=> Tetrahydrofolate + 5'-Phosphoribosyl-N-formylglycinamide (R04325, EC 2.1.2.2). Catalysed by phosphoribosylglycinamide formyltransferase 1: purN (ACMDW7_05655).
Step 4: 5'-Phosphoribosyl-N-formylglycinamide => 2-(Formamido)-N1-(5'-phosphoribosyl)acetamidine. ATP + 5'-Phosphoribosyl-N-formylglycinamide + L-Glutamine + H2O <=> ADP + Orthophosphate + 2-(Formamido)-N1-(5'-phosphoribosyl)acetamidine + L-Glutamate (R04463, EC 6.3.5.3). Catalysed by phosphoribosylformylglycinamidine synthase: purL (ACMDW7_08060).
Step 5: 2-(Formamido)-N1-(5'-phosphoribosyl)acetamidine => Aminoimidazole ribotide. ATP + 2-(Formamido)-N1-(5'-phosphoribosyl)acetamidine <=> ADP + Orthophosphate + Aminoimidazole ribotide (R04208, EC 6.3.3.1). Catalysed by phosphoribosylformylglycinamidine cyclo-ligase: purM (ACMDW7_05275).
Step 6: Aminoimidazole ribotide => 5-Carboxyamino-1-(5-phospho-D-ribosyl)imidazole. Reaction R07404.
Step 7: 5-Carboxyamino-1-(5-phospho-D-ribosyl)imidazole <=> 1-(5-Phospho-D-ribosyl)-5-amino-4-imidazolecarboxylate (R07405, EC 5.4.99.18). Catalysed by 5-(carboxyamino)imidazole ribonucleotide mutase: purE (ACMDW7_14810).
Step 8: 1-(5-Phospho-D-ribosyl)-5-amino-4-imidazolecarboxylate <=> 1-(5'-Phosphoribosyl)-5-amino-4-(N-succinocarboxamide)-imidazole. Reaction R04591.
Step 9: 1-(5'-Phosphoribosyl)-5-amino-4-(N-succinocarboxamide)-imidazole <=> 1-(5'-Phosphoribosyl)-5-amino-4-imidazolecarboxamide. 1-(5'-Phosphoribosyl)-5-amino-4-(N-succinocarboxamide)-imidazole <=> Fumarate + 1-(5'-Phosphoribosyl)-5-amino-4-imidazolecarboxamide (R04559, EC 4.3.2.2). Catalysed by adenylosuccinate lyase: purB (ACMDW7_05090).
Step 10: 1-(5'-Phosphoribosyl)-5-amino-4-imidazolecarboxamide => 1-(5'-Phosphoribosyl)-5-formamido-4-imidazolecarboxamide. 10-Formyltetrahydrofolate + 1-(5'-Phosphoribosyl)-5-amino-4-imidazolecarboxamide <=> Tetrahydrofolate + 1-(5'-Phosphoribosyl)-5-formamido-4-imidazolecarboxamide (R04560, EC 2.1.2.3). Catalysed by phosphoribosylaminoimidazolecarboxamide formyltransferase / IMP cyclohydrolase: purH (ACMDW7_04680).
Step 11: 1-(5'-Phosphoribosyl)-5-formamido-4-imidazolecarboxamide <=> IMP. IMP + H2O <=> 1-(5'-Phosphoribosyl)-5-formamido-4-imidazolecarboxamide (R01127, EC 3.5.4.10). Catalysed by phosphoribosylaminoimidazolecarboxamide formyltransferase / IMP cyclohydrolase: purH.

Guanine ribonucleotide biosynthesis, IMP => GDP,GTP (module M00050, complete in this genome)
Step 1: IMP => Xanthosine 5'-phosphate. IMP + NAD+ + H2O <=> Xanthosine 5'-phosphate + NADH + H+ (R01130, EC 1.1.1.205). Catalysed by IMP dehydrogenase: guaB (ACMDW7_07715).
Step 2: Xanthosine 5'-phosphate => GMP. ATP + Xanthosine 5'-phosphate + Ammonia <=> AMP + Diphosphate + GMP (R01230, EC 6.3.5.2). Catalysed by GMP synthase (glutamine-hydrolysing): guaA (ACMDW7_07725). Alternatively: ATP + Xanthosine 5'-phosphate + L-Glutamine + H2O <=> AMP + Diphosphate + GMP + L-Glutamate (R01231, EC 6.3.5.2). Catalysed by GMP synthase (glutamine-hydrolysing): guaA.
Step 3: GMP <=> GDP. ATP + GMP <=> ADP + GDP (R00332, EC 2.7.4.8). Catalysed by guanylate kinase: gmk (ACMDW7_06645).
Step 4: GDP <=> GTP. ATP + GDP <=> ADP + GTP (R00330, EC 2.7.4.6). Catalysed by nucleoside-diphosphate kinase: ndk (ACMDW7_09380).

Adenine ribonucleotide biosynthesis, IMP => ADP,ATP (module M00049, complete in this genome)
Step 1: IMP => N6-(1,2-Dicarboxyethyl)-AMP. Reaction R01135.
Step 2: N6-(1,2-Dicarboxyethyl)-AMP => AMP. N6-(1,2-Dicarboxyethyl)-AMP <=> Fumarate + AMP (R01083, EC 4.3.2.2). Catalysed by adenylosuccinate lyase: purB.
Step 3: AMP <=> ADP. ATP + AMP <=> 2 ADP (R00127, EC 2.7.4.3). Catalysed by adenylate kinase: adk (ACMDW7_05570).
Step 4: ADP <=> ATP. ATP + NDP <=> ADP + Nucleoside triphosphate (R00331, EC 2.7.4.6). Catalysed by nucleoside-diphosphate kinase: ndk.

Adenine ribonucleotide degradation, AMP => Urate (module M00958, partly present)
Step 1: AMP => IMP. Reaction R00181.
Step 2: IMP => Inosine. IMP + H2O <=> Inosine + Orthophosphate (R01126, EC 3.1.3.5). Catalysed by 5'/3'-nucleotidase: surE (ACMDW7_07205).
Step 3: From the substrate of step 1: AMP => Adenosine. AMP + H2O <=> Adenosine + Orthophosphate (R00183, EC 3.1.3.5). Catalysed by 5'/3'-nucleotidase: surE.
Step 4: Adenosine => Inosine. Adenosine + H2O <=> Inosine + Ammonia (R01560, EC 3.5.4.4). Catalysed by purine-nucleoside/S-methyl-5'-thioadenosine phosphorylase / adenosine deaminase: pgeF (ACMDW7_09080).
Step 5: Inosine <=> Hypoxanthine. Inosine + Orthophosphate <=> Hypoxanthine + alpha-D-Ribose 1-phosphate (R01863, EC 2.4.2.1). Catalysed by purine-nucleoside/S-methyl-5'-thioadenosine phosphorylase / adenosine deaminase: pgeF.
Step 6: Hypoxanthine => Xanthine. Reaction R01768 or R01769.
Step 7: Xanthine => Urate. Reaction R02103 or R02107.

Guanine ribonucleotide degradation, GMP => Urate (module M00959, partly present)
Step 1: GMP => Guanosine. GMP + H2O <=> Guanosine + Orthophosphate (R01227, EC 3.1.3.5). Catalysed by 5'/3'-nucleotidase: surE.
Step 2: Guanosine <=> Guanine. Guanosine + Orthophosphate <=> Guanine + alpha-D-Ribose 1-phosphate (R02147, EC 2.4.2.1). Catalysed by purine-nucleoside/S-methyl-5'-thioadenosine phosphorylase / adenosine deaminase: pgeF.
Step 3: Guanine => Xanthine. Reaction R01676.
Step 4: Xanthine => Urate. Reaction R02103 or R02107.

Further reactions
dAMP <=> dADP. ATP + dAMP <=> ADP + dADP (R01547, EC 2.7.4.3). Catalysed by adenylate kinase: adk.
dADP <=> dATP. ATP + dADP <=> ADP + dATP (R01137, EC 2.7.4.6). Catalysed by nucleoside-diphosphate kinase: ndk.
dAMP <=> Deoxyadenosine. dAMP + H2O <=> Deoxyadenosine + Orthophosphate (R02088, EC 3.1.3.5). Catalysed by 5'/3'-nucleotidase: surE.
Adenosine <=> Adenine. Adenosine + Orthophosphate <=> Adenine + alpha-D-Ribose 1-phosphate (R01561, EC 2.4.2.1). Catalysed by purine-nucleoside/S-methyl-5'-thioadenosine phosphorylase / adenosine deaminase: pgeF.
Xanthosine 5'-phosphate => Xanthosine. Xanthosine 5'-phosphate + H2O <=> Xanthosine + Orthophosphate (R02719, EC 3.1.3.5). Catalysed by 5'/3'-nucleotidase: surE.
Urea => HCO3- + Ammonia. Urea + 2 H2O <=> HCO3- + 2 Ammonia (R13420, EC 3.5.1.5). Catalysed by urease subunit alpha: ureC (ACMDW7_14370).
dGDP <=> dGTP. ATP + dGDP <=> ADP + dGTP (R01857, EC 2.7.4.6). Catalysed by nucleoside-diphosphate kinase: ndk.
dGTP => dGMP. dGTP + H2O <=> dGMP + Diphosphate (R01855, EC 3.6.1.-). Catalysed by XTP/dITP diphosphohydrolase: rdgB (ACMDW7_06670).
dGMP <=> Deoxyguanosine. dGMP + H2O <=> Deoxyguanosine + Orthophosphate (R01968, EC 3.1.3.5). Catalysed by 5'/3'-nucleotidase: surE.
dGMP <=> dGDP. ATP + dGMP <=> ADP + dGDP (R02090, EC 2.7.4.8). Catalysed by guanylate kinase: gmk.
N6-Succino-2-amino-2'-deoxyadenylate => dZMP. N6-Succino-2-amino-2'-deoxyadenylate <=> dZMP + Fumarate (R12851, EC 4.3.2.2). Catalysed by adenylosuccinate lyase: purB.
dZMP => dZDP. dZMP + ATP <=> dZDP + ADP (R12852, EC 2.7.4.8). Catalysed by guanylate kinase: gmk.
dZDP => dZTP. dZDP + ATP <=> dZTP + ADP (R12853, EC 2.7.4.6). Catalysed by nucleoside-diphosphate kinase: ndk.
IDP <=> ITP. ATP + IDP <=> ADP + ITP (R00722, EC 2.7.4.6). Catalysed by nucleoside-diphosphate kinase: ndk.
ITP => IMP. ITP + H2O <=> IMP + Diphosphate (R00720, EC 3.6.1.66). Catalysed by XTP/dITP diphosphohydrolase: rdgB.
XTP => Xanthosine 5'-phosphate. XTP + H2O <=> Xanthosine 5'-phosphate + Diphosphate (R02720, EC 3.6.1.66). Catalysed by XTP/dITP diphosphohydrolase: rdgB.
dIDP <=> dITP. ATP + dIDP <=> ADP + dITP (R03530, EC 2.7.4.6). Catalysed by nucleoside-diphosphate kinase: ndk.
dITP => 2'-Deoxyinosine 5'-phosphate. dITP + H2O <=> 2'-Deoxyinosine 5'-phosphate + Diphosphate (R03531, EC 3.6.1.66). Catalysed by XTP/dITP diphosphohydrolase: rdgB.
3'-AMP => Adenosine. 3'-AMP + H2O <=> Adenosine + Orthophosphate (R01562, EC 3.1.3.6). Catalysed by 5'/3'-nucleotidase: surE.
Guanosine 3'-phosphate => Guanosine. Guanosine 3'-phosphate + H2O <=> Guanosine + Orthophosphate (R02148, EC 3.1.3.6). Catalysed by 5'/3'-nucleotidase: surE.
Sulfate => Adenylyl sulfate. ATP + Sulfate <=> Diphosphate + Adenylyl sulfate (R00529, EC 2.7.7.4). Catalysed by sulfate adenylyltransferase subunit 1: ACMDW7_01570; sulfate adenylyltransferase subunit 2: cysD (ACMDW7_01565).

Modules complete in this genome
De novo purine biosynthesis, PRPP + glutamine => IMP (M00048)
Adenine ribonucleotide biosynthesis, IMP => ADP,ATP (M00049)
Guanine ribonucleotide biosynthesis, IMP => GDP,GTP (M00050)
